Glutamate metabolism in Lactobacillus agilis UMNLA4
Subsystem of AGORA2 Lactobacillus agilis UMNLA4, a genome-scale metabolic model of Lactobacillus agilis UMNLA4, version 2.01. It holds 4 reactions and 4 genes.
Reactions are grouped by the subsystem they have in other AGORA2 strains.

1. D-alanine transaminase, EC 2.6.1.21
   2-Oxoglutarate + D-alanine ⇌ D-Glutamate + Pyruvate  (cytoplasm)
   Genes: AYP72_RS07620

2. glutamate racemase, EC 5.1.1.3
   D-Glutamate ⇌ L-glutamate  (cytoplasm)
   Genes: AYP72_RS07425

3. Glutamine Synthetase, EC 6.3.1.2
   ATP + L-glutamate + Ammonium → ADP + L-glutamine + proton + hydrogenphosphate  (cytoplasm)
   Genes: AYP72_RS02550

4. glutamate dehydrogenase (NADP), EC 1.4.1.4
   L-glutamate + Water + Nicotinamide adenine dinucleotide phosphate ⇌ 2-Oxoglutarate + proton + Nicotinamide adenine dinucleotide phosphate - reduced + Ammonium  (cytoplasm)
   Genes: AYP72_RS07280

Genes: AYP72_RS07620, AYP72_RS02550, AYP72_RS07280, AYP72_RS07425